Protoporphyrin-IX biosynthesis in Pandoraea faecigallinarum

Class: Porphyrin-containing compound metabolism. Proteins placed by automatic annotation (unreviewed entries).

Sub-pathway: 5-aminolevulinate from L-glutamyl-tRNA(Glu)
Step 1 of 2: glutamyl-tRNA reductase (EC 1.2.1.70). Genes: hemA (AB870_08905, A0A0H3WQU7)
  (S)-4-amino-5-oxopentanoate + tRNA(Glu) + NADP(+) = L-glutamyl-tRNA(Glu) + NADPH + H(+) [RHEA:12344]
Step 2 of 2: glutamate-1-semialdehyde 2,1-aminomutase (EC 5.4.3.8). Genes: hemL (AB870_16855, A0A0H3X237)
  (S)-4-amino-5-oxopentanoate = 5-aminolevulinate [RHEA:14265]

Sub-pathway: coproporphyrinogen-III from 5-aminolevulinate
Step 1 of 4: porphobilinogen synthase (EC 4.2.1.24). Genes: AB870_09710 (A0A0H3WUN6)
  2 5-aminolevulinate = porphobilinogen + 2 H2O + H(+) [RHEA:24064]
Step 2 of 4: hydroxymethylbilane synthase (EC 2.5.1.61). Genes: hemC (AB870_17645, A0A0H3WYB6)
  4 porphobilinogen + H2O = hydroxymethylbilane + 4 NH4(+) [RHEA:13185]
Step 3 of 4: uroporphyrinogen-III synthase (EC 4.2.1.75). Genes: AB870_25815 (A0A173GZR0)
  hydroxymethylbilane = uroporphyrinogen III + H2O [RHEA:18965]
Step 4 of 4: uroporphyrinogen decarboxylase (EC 4.1.1.37). Genes: hemE (AB870_10630, A0A0H3WS65)
  uroporphyrinogen III + 4 H(+) = coproporphyrinogen III + 4 CO2 [RHEA:19865]

Sub-pathway: protoporphyrinogen-IX from coproporphyrinogen-III (O2 route)
Step 1 of 1: coproporphyrinogen oxidase (EC 1.3.3.3). Genes: hemF (AB870_05790, A0A0H3WNW0)
  coproporphyrinogen III + O2 + 2 H(+) = protoporphyrinogen IX + 2 CO2 + 2 H2O [RHEA:18257]

Sub-pathway: protoporphyrin-IX from protoporphyrinogen-IX
Step 1 of 1. Genes: AB870_09910 (A0A0H3WV06), AB870_15550 (A0A0H3WXE2)
  protoporphyrinogen IX + 3 A = protoporphyrin IX + 3 AH2 [RHEA:62000]
